A KEGG organism pathway
Organism: Dalotia coriaria (greenhouse rove beetle) (Eukaryotes > Animals > Insects > Coleoptera)
Genes are placed on KEGG's reference pathway by orthology. The organism may not use every step.
Only part of this genome's gene assignments is listed here.

## Reaction sequence 1 (genes listed for only part of it)
1. Oxaloacetate => Phosphoenolpyruvate. GTP + Oxaloacetate <=> GDP + Phosphoenolpyruvate + CO2 (R00431, EC 4.1.1.32). Catalysed by phosphoenolpyruvate carboxykinase (GTP): 135799387, 135801730. Alternatively: ITP + Oxaloacetate <=> IDP + Phosphoenolpyruvate + CO2 (R00726, EC 4.1.1.32). Catalysed by phosphoenolpyruvate carboxykinase (GTP): 135799387, 135801730.
2. Phosphoenolpyruvate <=> 2-Phospho-D-glycerate. 2-Phospho-D-glycerate <=> Phosphoenolpyruvate + H2O (R00658, EC 4.2.1.11). Catalysed by enolase 1/2/3: Eno (135789331).
3. 2-Phospho-D-glycerate <=> 3-Phospho-D-glycerate. Reaction R01518.
4. 3-Phospho-D-glycerate <=> 3-Phospho-D-glyceroyl phosphate. Reaction R01512.
5. 3-Phospho-D-glyceroyl phosphate <=> D-Glyceraldehyde 3-phosphate. D-Glyceraldehyde 3-phosphate + Orthophosphate + NAD+ <=> 3-Phospho-D-glyceroyl phosphate + NADH + H+ (R01061, EC 1.2.1.12). Catalysed by glyceraldehyde 3-phosphate dehydrogenase (phosphorylating): 135797551.
6. D-Glyceraldehyde 3-phosphate <=> Glycerone phosphate (R01015, EC 5.3.1.1). Catalysed by triosephosphate isomerase (TIM): Tpi (135792913).
7. Glycerone phosphate + D-Glyceraldehyde 3-phosphate <=> D-Fructose 1,6-bisphosphate. D-Fructose 1,6-bisphosphate <=> Glycerone phosphate + D-Glyceraldehyde 3-phosphate (R01068, EC 4.1.2.13). Catalysed by fructose-bisphosphate aldolase, class I: 135803491.
8. D-Fructose 1,6-bisphosphate => D-Fructose 6-phosphate. D-Fructose 1,6-bisphosphate + H2O <=> D-Fructose 6-phosphate + Orthophosphate (R00762, EC 3.1.3.11). Catalysed by fructose-1,6-bisphosphatase I: fbp (135800623).

## Further reactions
Phosphoenolpyruvate => Pyruvate. ATP + Pyruvate <=> ADP + Phosphoenolpyruvate (R00200, EC 2.7.1.40). Catalysed by pyruvate kinase: 135800920.
Enzyme N6-(dihydrolipoyl)lysine <=> Enzyme N6-(lipoyl)lysine. Enzyme N6-(dihydrolipoyl)lysine + NAD+ <=> Enzyme N6-(lipoyl)lysine + NADH + H+ (R07618, EC 1.8.1.4). Catalysed by dihydrolipoyl dehydrogenase: 135789980.
alpha-D-Glucose 6-phosphate <=> beta-D-Glucose 6-phosphate (R02739, EC 5.1.3.15). Catalysed by glucose-6-phosphate 1-epimerase: 135796870, 135796880.
2,3-Bisphospho-D-glycerate => 2-Phospho-D-glycerate. 2,3-Bisphospho-D-glycerate + H2O <=> 2-Phospho-D-glycerate + Orthophosphate (R09532, EC 3.1.3.80). Catalysed by multiple inositol-polyphosphate phosphatase / 2,3-bisphosphoglycerate 3-phosphatase: Mipp2 (135792174), 135793060.
Acetate => Acetyl-CoA. ATP + Acetate + CoA <=> AMP + Diphosphate + Acetyl-CoA (R00235, EC 6.2.1.1). Catalysed by acetyl-CoA synthetase: AcCoAS (135794606).
Acetaldehyde <=> Acetate. Acetaldehyde + NAD+ + H2O <=> Acetate + NADH + H+ (R00710, EC 1.2.1.3). Catalysed by aldehyde dehydrogenase family 7 member A1: Aldh7A1 (135800449).
Ethanol <=> Acetaldehyde. Ethanol + NAD+ <=> Acetaldehyde + NADH + H+ (R00754, EC 1.1.1.1). Catalysed by S-(hydroxymethyl)glutathione dehydrogenase / alcohol dehydrogenase: 135790488, 135801627.
D-Glucose 1-phosphate <=> alpha-D-Glucose 6-phosphate (R00959, EC 5.4.2.2). Catalysed by phosphoglucomutase: Pgm1 (135799988).

This pathway is Glycolysis / Gluconeogenesis - Dalotia coriaria (greenhouse rove beetle).
KEGG pathway dcor00010
Class: Metabolism > Carbohydrate metabolism

Glycolysis is the process of converting glucose into pyruvate and generating small amounts of ATP (energy) and NADH (reducing power). It is a central pathway that produces important precursor metabolites: six-carbon compounds of glucose-6P and fructose-6P and three-carbon compounds of glycerone-P, glyceraldehyde-3P, glycerate-3P, phosphoenolpyruvate, and pyruvate. Acetyl-CoA, another important precursor metabolite, is produced by oxidative decarboxylation of pyruvate. When the enzyme genes of this pathway are examined in completely sequenced genomes, the reaction steps of three-carbon compounds from glycerone-P to pyruvate form a conserved core module, which is found in almost all organisms and which sometimes contains operon structures in bacterial genomes. Gluconeogenesis is a synthesis pathway of glucose from noncarbohydrate precursors. It is essentially a reversal of glycolysis with minor variations of alternative paths.
